Organism: Arcicella rosea. Proteins placed by automatic annotation (unreviewed entries).

Sub-pathway: IMP from hypoxanthine
Step 1 of 1: hypoxanthine phosphoribosyltransferase (EC 2.4.2.8). Genes: HNP25_000916 (A0A841EGZ9)
  GMP + diphosphate = guanine + 5-phospho-alpha-D-ribose 1-diphosphate [RHEA:25424]
  IMP + diphosphate = hypoxanthine + 5-phospho-alpha-D-ribose 1-diphosphate [RHEA:17973]

Pathway: IMP biosynthesis via salvage pathway (purine metabolism) in Arcicella rosea.
